Nutrient uptake > metal homeostasis
Zostera marina, MapMan bin assignment (PLAZA 5.0)

Identifier: 25.4
Parent bin: Nutrient uptake
Child terms with annotated genes: Nutrient uptake > metal homeostasis > reduction-based strategy uptake (2); Nutrient uptake > metal homeostasis > iron (25); Nutrient uptake > metal homeostasis > copper (8)

Nutrient uptake > metal homeostasis > reduction-based strategy uptake (2):
Zosma02g05940, Zosma02g11500

Nutrient uptake > metal homeostasis > iron (25):
- Zosma01g11680
- Zosma01g20000
- Zosma01g20900
- Zosma01g27610
- Zosma01g36030
- Zosma01g36060
- Zosma01g41170
- Zosma01g41370
- Zosma02g18850
- Zosma02g21810
- Zosma02g21890
- Zosma03g19790
- Zosma03g21740
- Zosma03g21790
- Zosma03g31690
- Zosma03g31730
- Zosma03g35830
- Zosma04g01750
- Zosma04g21650
- Zosma05g00330
- Zosma05g01630
- Zosma06g00740
- Zosma06g03990
- Zosma06g16790
- Zosma06g18000

Nutrient uptake > metal homeostasis > copper (8):
- Zosma01g05200
- Zosma05g03390
- Zosma01g41120
- Zosma03g25480
- Zosma02g20720
- Zosma06g29170
- Zosma01g41110
- Zosma02g20730
